Formaldehyde degradation in Tautonia sociabilis

Class: One-carbon metabolism. Proteins placed by automatic annotation (unreviewed entries).

Sub-pathway: formate from formaldehyde (H(4)MPT route)
Step 3 of 5: methenyltetrahydromethanopterin cyclohydrolase (EC 3.5.4.27). Genes: mch (TsocGM_20515, A0A432MEX0)
  5,10-methenyl-5,6,7,8-tetrahydromethanopterin + H2O = N(5)-formyl-5,6,7,8-tetrahydromethanopterin + H(+) [RHEA:19053]
Step 4 of 5: formylmethanofuran--tetrahydromethanopterin N-formyltransferase (EC 2.3.1.101). Genes: fhcD (TsocGM_13815, A0A432MJ06)
  N-formylmethanofuran + 5,6,7,8-tetrahydromethanopterin + H(+) = N(5)-formyl-5,6,7,8-tetrahydromethanopterin + methanofuran [RHEA:18061]
